7-cyano-7-deazaguanine biosynthesis in Sphingomonas gei

Class: Purine metabolism. Proteins placed by automatic annotation (unreviewed entries).

Member: 7-carboxy-7-deazaguanine synthase (EC 4.3.99.3). Genes: queE (E5A73_17170, A0A4S1X2I5)
  6-carboxy-5,6,7,8-tetrahydropterin + H(+) = 7-carboxy-7-carbaguanine + NH4(+) [RHEA:27974]
Member: 7-cyano-7-deazaguanine synthase (EC 6.3.4.20). Genes: queC (E5A73_17165, A0A4S1X339)
  7-carboxy-7-carbaguanine + NH4(+) + 2 ATP = 7-cyano-7-carbaguanine + 2 AMP + 2 diphosphate + 2 H(+) [RHEA:27982]
